# Taurine and hypotaurine metabolism - Borrelia tanukii
KEGG pathway batn00430
Organism: Borrelia tanukii (Prokaryotes > Bacteria > Spirochaetota > Borreliella)
Projected from a reference pathway through KEGG orthologs, so not all of it need apply to this organism.
Only part of this genome's gene assignments is listed here.
Class: Metabolism > Metabolism of other amino acids

Reactions:
  Acetyl-CoA <=> Acetyl phosphate. Acetyl-CoA + Orthophosphate <=> CoA + Acetyl phosphate (R00230, EC 2.3.1.8). Catalysed by phosphate acetyltransferase: pta (QIA26_03450).

Modules complete in this genome:
  Phosphate acetyltransferase-acetate kinase pathway, acetyl-CoA => acetate (M00579)
